Carbohydrate-active enzymes of one genome, by CAZy family (locus or protein name [GenBank protein]).
Glycoside Hydrolases (GH) in 19 proteins; GlycosylTransferases (GT) in 37 proteins; Carbohydrate Esterases (CE) in 1 proteins; Carbohydrate-Binding Modules (CBM) in 5 proteins

GH3 (1): CEK62_04440 [ASK36418.1]
GH8 (1): CEK62_04390 [ASK33681.1]
GH23 (4): CEK62_02640 [ASK33358.1]; CEK62_06500 [ASK34059.1]; CEK62_05105 [ASK33811.1]; CEK62_08625 [ASK34441.1]
GH23+CBM50+CBM50+CBM50 (1): CEK62_05850 [ASK33942.1]
GH33 (2): CEK62_21655 [ASK36962.1]; CEK62_01460 [ASK33144.1]
GH73 (1): CEK62_10645 (FlgJ) [ASK34807.1]
GH103 (3): CEK62_18530 [ASK36236.1]; CEK62_01195 (MltB) [ASK36380.1]; CEK62_21390 (MltB) [ASK37022.1]
GH186 (2): CEK62_14855 [ASK35565.1]; CEK62_07745 [ASK34280.1]
GHnc (4): CEK62_07245 [ASK34191.1]; CEK62_08160 [ASK34357.1]; CEK62_01190 [ASK33092.1]; CEK62_21385 [ASK36910.1]
GT2 (8): CEK62_18185 [ASK36174.1]; CEK62_17695 [ASK36085.1]; CEK62_09380 [ASK34581.1]; CEK62_19535 (fragment) [ASK36350.1]; CEK62_00485 [ASK32963.1]; CEK62_04375 (BcsA) [ASK33678.1]; CEK62_07735 [ASK34278.1]; CEK62_20680 [ASK36781.1]
GT4 (14): CEK62_04200 [ASK33647.1]; CEK62_04180 [ASK33643.1]; CEK62_14485 [ASK35497.1]; CEK62_04325 [ASK33670.1]; CEK62_04320 [ASK33669.1]; CEK62_04545 [ASK33710.1]; CEK62_04230 (fragment) [ASK33653.1]; CEK62_19780 (fragment) [ASK36628.1]; CEK62_04335 [ASK33672.1]; CEK62_04215 (fragment) [ASK33650.1]; CEK62_06955 [ASK34140.1]; CEK62_04245 (fragment) [ASK33655.1]; CEK62_06040 [ASK33975.1]; CEK62_04190 (fragment) [ASK33645.1]
GT9 (2): CEK62_14490 (WaaC) [ASK35498.1]; CEK62_14500 (WaaF) [ASK35500.1]
GT19 (1): CEK62_06795 [ASK34110.1]
GT28 (1): CEK62_10940 (MurG) [ASK34860.1]
GT30 (1): CEK62_14345 [ASK35471.1]
GT51 (4): CEK62_13235 [ASK35276.1]; CEK62_02850 (PbpC) [ASK36399.1]; CEK62_12700 (MrcB) [ASK35177.1]; CEK62_13085 (MtgA) [ASK35248.1]
GT81 (1): CEK62_18570 [ASK36242.1]
GT119 (2): CEK62_01200 [ASK33093.1]; CEK62_10945 (FtsW) [ASK34861.1]
GT121 (1): CEK62_04300 [ASK33665.1]
GT122 (1): CEK62_04195 [ASK33646.1]
GTnc (1): CEK62_04175 [ASK33642.1]
CE11 (1): CEK62_10910 [ASK34854.1]
CBM6 (1): CEK62_02445 [ASK36391.1]
CBM50 (3): CEK62_06725 [ASK34097.1]; CEK62_14105 [ASK36552.1]; CEK62_16755 [ASK35915.1]

Name of this entry: Alcanivorax sp. N3-2A.